489.7 (emmamglass/ProbioticsAndWomensHealth): Thiamine metabolism
Organism: Neisseria polysaccharea
9 reactions and 11 genes.
The model file names no subsystems; reactions are grouped by the subsystem or pathway that their identifiers have in BiGG, VMH, KEGG or MetaCyc, so a group may be only a fragment of its pathway.
The model names genes by KEGG entries, such as nmt:NMV_2271. These are probably homologs, not this organism's own genes.

- Glycine => Iminoglycine + 2 H+ in the cytosol. glycine oxidase (EC 1.4.3.19), encoded by nmt:NMV_2271.
- Pyruvate + H+ + Glyceraldehyde3-phosphate => 1-deoxy-D-xylulose5-phosphate + CO2 in the cytosol. 1-Deoxy-D-Xylulose-5-Phosphate Synthase (EC 2.2.1.7), encoded by nla:NLA_18120.
- Toxopyrimidine + ATP <=> ADP + H+ + 4-Amino-5-phosphomethyl-2-methylpyrimidine in the cytosol. Hydroxymethylpyrimidine Kinase (Phosphorylating) (EC 2.7.1.49), encoded by ngo:NGO1160.
- 4-Amino-5-phosphomethyl-2-methylpyrimidine + ATP <=> ADP + 4-Amino-2-methyl-5-diphosphomethylpyrimidine in the cytosol. Hydroxymethylpyrimidine Phosphokinase (EC 2.7.4.7), encoded by ngo:NGO1160.
- 4-Methyl-5--2-phosphoethyl-thiazole + 4-Amino-2-methyl-5-diphosphomethylpyrimidine + H+ <=> Thiamine phosphate + PPi in the cytosol. Tmp-Ppase (EC 2.5.1.3), encoded by nmq:NMBM04240196_2011.
- H2O + Thiamine phosphate => Thiamin + Phosphate + H+ in the cytosol. Rxnqt-4191.D (EC 3.1.3.-, 3.1.3.100, 3.1.3.2), encoded by llm:llmg_1854 or nla:NLA_20010 or psuu:Psuf_007680 or arp:NIES39_C04870.
- H2O + TPP <=> Phosphate + H+ + Thiamine phosphate in the cytosol. Thiamin Diphosphate Phosphohydrolase (EC 3.6.1.15), encoded by nla:NLA_20010 or psuu:Psuf_007680 or arp:NIES39_C04870.
- ADP + Thiamine phosphate => ATP + Thiamin in the cytosol. ATP:thiamine phosphotransferase (EC 2.7.1.89), encoded by osg:BST96_09565.
- ATP + Thiamine phosphate => ADP + TPP in the cytosol. ATP:thiamin-phosphate phosphotransferase (EC 2.7.4.16), encoded by dvn:HQ394_00345 or nmd:NMBG2136_1718.

Genes: nmt:NMV_2271, nla:NLA_18120, nmq:NMBM04240196_2011, llm:llmg_1854, nla:NLA_20010, psuu:Psuf_007680, arp:NIES39_C04870, ngo:NGO1160, osg:BST96_09565, dvn:HQ394_00345, nmd:NMBG2136_1718